XMP biosynthesis via salvage pathway in Acinetobacter celticus

Class: Purine metabolism. Proteins placed by automatic annotation (unreviewed entries).

Sub-pathway: XMP from xanthine
Step 1 of 1: xanthine phosphoribosyltransferase (EC 2.4.2.22). Genes: xpt (BBP83_13450, A0A1C3CST9)
  XMP + diphosphate = xanthine + 5-phospho-alpha-D-ribose 1-diphosphate [RHEA:10800]
